# Starch and sucrose metabolism - Bordetella holmesii ATCC 51541
KEGG pathway bho00500
Organism: Bordetella holmesii ATCC 51541 (Prokaryotes > Bacteria > Betaproteobacteria > Bordetella)
Derived from the reference map by orthology, which does not show that the pathway is active here.
Class: Metabolism > Carbohydrate metabolism

## Reactions
D-Glucose 1-phosphate => UDP-glucose. UTP + D-Glucose 1-phosphate <=> Diphosphate + UDP-glucose (R00289, EC 2.7.7.9). Catalysed by UTP--glucose-1-phosphate uridylyltransferase: galU (D560_0295).
D-Glucose 1-phosphate <=> D-Glucose 6-phosphate (R08639, EC 5.4.2.2). Catalysed by phosphomannomutase / phosphoglucomutase: D560_0469.
D-Glucose 6-phosphate <=> D-Fructose 6-phosphate (R00771, EC 5.3.1.9). Catalysed by glucose-6-phosphate isomerase: D560_0471.
